One subsystem of EMBL GEMs Sulfurivirga caldicuralii DSM 17737, a genome-scale metabolic model of Sulfurivirga caldicuralii DSM 17737: 20 reactions and 19 genes.
The model file names no subsystems; reactions are grouped by the subsystem or pathway that their identifiers have in BiGG, VMH, KEGG or MetaCyc, so a group may be only a fragment of its pathway.

reaction | equation | compartment | EC | gene rule | PMID
Adenylosuccinate synthase | L-Aspartate + GTP + IMP -> N6-(1,2-Dicarboxyethyl)-AMP + GDP + 2 H+ + Phosphate | cytosol | 6.3.4.4 | WP_074201163.1 | -
Adenylsuccinate lyase | N6-(1,2-Dicarboxyethyl)-AMP <-> AMP + Fumarate | cytosol | 4.3.2.2 | WP_074201306.1 | -
Adenylosuccinate lyase | (S)-2-[5-Amino-1-(5-phospho-D-ribosyl)imidazole-4-carboxamido]succinate <-> 5-Amino-1-(5-Phospho-D-ribosyl)imidazole-4-carboxamide + Fumarate | cytosol | 4.3.2.2 | WP_074201306.1 | -
Phosphoribosylaminoimidazolecarboxamide formyltransferase | 10-Formyltetrahydrofolate + 5-Amino-1-(5-Phospho-D-ribosyl)imidazole-4-carboxamide <-> 5-Formamido-1-(5-phospho-D-ribosyl)imidazole-4-carboxamide + 5,6,7,8-Tetrahydrofolate | cytosol | 2.1.2.3 | WP_074200734.1 | -
IMP cyclohydrolase | H2O + IMP <-> 5-Formamido-1-(5-phospho-D-ribosyl)imidazole-4-carboxamide | cytosol | 3.5.4.10 | WP_074200734.1 | -
Phosphoribosylglycinamide formyltransferase | 10-Formyltetrahydrofolate + N1-(5-Phospho-D-ribosyl)glycinamide <-> N2-Formyl-N1-(5-phospho-D-ribosyl)glycinamide + H+ + 5,6,7,8-Tetrahydrofolate | cytosol | 2.1.2.2 | WP_074201169.1 or WP_074201905.1 | -
Phosphoribosylformylglycinamidine synthase | ATP + N2-Formyl-N1-(5-phospho-D-ribosyl)glycinamide + L-Glutamine + H2O -> ADP + 2-(Formamido)-N1-(5-phospho-D-ribosyl)acetamidine + L-Glutamate + H+ + Phosphate | cytosol | 6.3.5.3 | WP_074201232.1 | -
Phosphoribosylaminoimidazole synthase | ATP + 2-(Formamido)-N1-(5-phospho-D-ribosyl)acetamidine -> ADP + 5-amino-1-(5-phospho-D-ribosyl)imidazole + 2 H+ + Phosphate | cytosol | 6.3.3.1 | WP_074201170.1 | -
Aspartate carbamoyltransferase | L-Aspartate + Carbamoyl phosphate -> N-Carbamoyl-L-aspartate + H+ + Phosphate | cytosol | 2.1.3.2 | WP_074200674.1 | -
Dihydroorotase | (S)-Dihydroorotate + H2O <-> N-Carbamoyl-L-aspartate + H+ | cytosol | 3.5.2.3 | WP_074200673.1 or WP_074201781.1 | -
CTP synthase (glutamine) | ATP + L-Glutamine + H2O + UTP -> ADP + CTP + L-Glutamate + 2 H+ + Phosphate | cytosol | 6.3.4.2 | WP_074201249.1 | -
Dihydoorotic acid dehydrogenase  irreversible | (S)-Dihydroorotate + O2 -> Hydrogen peroxide + Orotate | cytosol | 1.3.99.11 | - | -
Orotate phosphoribosyltransferase | Orotidine 5'-phosphate + Diphosphate <-> Orotate + 5-Phospho-alpha-D-ribose 1-diphosphate | cytosol | 2.4.2.10 | WP_074200636.1 | -
Glutamine phosphoribosyldiphosphate amidotransferase | L-Glutamine + H2O + 5-Phospho-alpha-D-ribose 1-diphosphate -> L-Glutamate + Diphosphate + 5-Phospho-beta-D-ribosylamine | cytosol | 2.4.2.14 | WP_074201058.1 | -
Phosphoribosylglycinamide synthase | ATP + Glycine + 5-Phospho-beta-D-ribosylamine <-> ADP + N1-(5-Phospho-D-ribosyl)glycinamide + H+ + Phosphate | cytosol | 6.3.4.13 | WP_074200733.1 | -
GAR transformylase-T | ATP + Formate + N1-(5-Phospho-D-ribosyl)glycinamide -> ADP + N2-Formyl-N1-(5-phospho-D-ribosyl)glycinamide + H+ + Phosphate | cytosol | 2.1.2.- | WP_074201905.1 | -
IMP dehydrogenase | H2O + IMP + NAD+ -> H+ + NADH + Xanthosine 5'-phosphate | cytosol | 1.1.1.205 | WP_074200872.1 or WP_074200986.1 | -
GMP synthase | ATP + L-Glutamine + H2O + Xanthosine 5'-phosphate -> AMP + L-Glutamate + GMP + 2 H+ + Diphosphate | cytosol | 6.3.5.2 | WP_074200987.1 | -
Orotidine-5'-phosphate decarboxylase | H+ + Orotidine 5'-phosphate -> CO2 + UMP | cytosol | 4.1.1.23 | WP_074201285.1 | -
Phosphoribosylaminoimidazolesuccinocarboxamide synthase | 5-amino-1-(5-phospho-D-ribosyl)imidazole-4-carboxylate + L-Aspartate + ATP -> (S)-2-[5-Amino-1-(5-phospho-D-ribosyl)imidazole-4-carboxamido]succinate + ADP + H+ + Phosphate | cytosol | 6.3.2.6 | WP_074201763.1 | -

Genes: WP_074201306.1, WP_074201163.1, WP_074200734.1, WP_074200674.1, WP_074201249.1, WP_074200673.1, WP_074201781.1, WP_074201169.1, WP_074201905.1, WP_074201058.1, WP_074200987.1, WP_074200872.1, WP_074200986.1, WP_074201285.1, WP_074200636.1, WP_074200733.1, WP_074201170.1, WP_074201763.1, WP_074201232.1

Subsystem: Purine and Pyrimidine Biosynthesis